Organism: Magnolia biondii
Source: MapMan bin assignment (PLAZA 5.0)

Genes assigned to this bin (2):
- MBI04_g07638_MAGBIO
- MBI16_g27082_MAGBIO

MapMan bin: Protein biosynthesis > organelle machinery > peptide deformylation > formylmethionine deformylase (PDF)
Identifier: 17.7.6.1
Parent bin: Protein biosynthesis > organelle machinery > peptide deformylation
